Membrane Lipid Metabolism in Maritalea myrionectae DSM 19524
Subsystem of EMBL GEMs Maritalea myrionectae DSM 19524, a genome-scale metabolic model of Maritalea myrionectae DSM 19524. It holds 54 reactions and 28 genes.
The model file names no subsystems; reactions are grouped by the subsystem or pathway that their identifiers have in BiGG, VMH, KEGG or MetaCyc, so a group may be only a fragment of its pathway.

1. Acyl-CoA dehydrogenase (butanoyl-CoA), EC 1.3.99.3
   Butanoyl-CoA + FAD <-> Crotonoyl-CoA + FADH2  (cytosol)
   Genes: WP_027833796.1 or WP_027835025.1

2. 3-hydroxyacyl-CoA dehydratase (3-hydroxybutanoyl-CoA), EC 4.2.1.55
   (S)-3-Hydroxybutanoyl-CoA <-> Crotonoyl-CoA + H2O  (cytosol)
   Genes: WP_027834013.1 or WP_027834833.1 or WP_027835024.1 or WP_027835637.1 or WP_027835642.1 or WP_051213069.1

3. Acyl-CoA dehydrogenase (hexanoyl-CoA), EC 1.3.99.3
   FAD + Hexanoyl-CoA (n-C6:0CoA) <-> FADH2 + Trans-Hex-2-enoyl-CoA  (cytosol)
   Genes: WP_027833796.1 or WP_027835025.1

4. 3-hydroxyacyl-CoA dehydratase (3-hydroxyhexanoyl-CoA), EC 4.2.1.74
   (S)-3-Hydroxyhexanoyl-CoA <-> H2O + Trans-Hex-2-enoyl-CoA  (cytosol)
   Genes: WP_027834833.1 or WP_027835024.1 or WP_027835637.1 or WP_027835642.1 or WP_051213069.1

5. Acyl-CoA dehydrogenase (octanoyl-CoA), EC 1.3.99.3
   FAD + Octanoyl-CoA (n-C8:0CoA) <-> FADH2 + Trans-Oct-2-enoyl-CoA  (cytosol)
   Genes: WP_027833796.1 or WP_027835025.1

6. 3-hydroxyacyl-CoA dehydratase (3-hydroxyoctanoyl-CoA), EC 4.2.1.74
   (S)-3-Hydroxyoctanoyl-CoA <-> H2O + Trans-Oct-2-enoyl-CoA  (cytosol)
   Genes: WP_027834833.1 or WP_027835024.1 or WP_027835637.1 or WP_027835642.1 or WP_051213069.1

7. Acyl-CoA dehydrogenase (dodecanoyl-CoA), EC 1.3.99.3
   Dodecanoyl-CoA (n-C12:0CoA) + FAD -> Trans-Dodec-2-enoyl-CoA + FADH2  (cytosol)
   Genes: WP_027833796.1 or WP_027835025.1

8. 3-hydroxyacyl-CoA dehydratase (3-hydroxydodecanoyl-CoA), EC 4.2.1.74
   (S)-3-Hydroxydodecanoyl-CoA <-> Trans-Dodec-2-enoyl-CoA + H2O  (cytosol)
   Genes: WP_027834833.1 or WP_027835024.1 or WP_027835637.1 or WP_027835642.1 or WP_051213069.1

9. Acyl-CoA dehydrogenase (tetradecanoyl-CoA), EC 1.3.99.3
   FAD + Tetradecanoyl-CoA (n-C14:0CoA) <-> FADH2 + Trans-Tetradec-2-enoyl-CoA  (cytosol)
   Genes: WP_027833796.1 or WP_027835025.1

10. 3-cis-2-trans-enoyl-CoA isomerase, EC 5.3.3.8
   Tetradecenoyl-CoA (n-C14:1CoA) <-> Trans-Tetradec-2-enoyl-CoA  (cytosol)
   Genes: WP_027834833.1 or WP_027835642.1 or WP_051213069.1 or WP_084634251.1

11. 3-hydroxyacyl-CoA dehydratase (3-hydroxytetradecanoyl-CoA), EC 4.2.1.74
   (S)-3-Hydroxytetradecanoyl-CoA <-> H2O + Trans-Tetradec-2-enoyl-CoA  (cytosol)
   Genes: WP_027834833.1 or WP_027835024.1 or WP_027835637.1 or WP_027835642.1 or WP_051213069.1

12. Acyl-CoA dehydrogenase (octadecanoyl-CoA)
   FAD + Stearoyl-CoA (n-C18:0CoA) <-> FADH2 + Trans-Octadec-2-enoyl-CoA  (cytosol)
   Genes: WP_027833796.1 or WP_027835025.1

13. 3-cis-2-trans-enoyl-CoA isomerase, EC 5.3.3.8
   Octadecenoyl-CoA (n-C18:1CoA) <-> Trans-Octadec-2-enoyl-CoA  (cytosol)
   Genes: WP_027834833.1 or WP_027835642.1 or WP_051213069.1 or WP_084634251.1

14. 3-hydroxyacyl-CoA dehydratase (3-hydroxyoctadecanoyl-CoA), EC 4.2.1.134
   (S)-3-Hydroxyoctadecanoyl-CoA <-> H2O + Trans-Octadec-2-enoyl-CoA  (cytosol)
   Genes: WP_027834833.1 or WP_027835024.1 or WP_027835642.1 or WP_051213069.1

15. 3-cis-2-trans-enoyl-CoA isomerase, EC 5.3.3.8
   Hexadecenoyl-CoA (n-C16:1CoA) <-> Trans-Hexadec-2-enoyl-CoA  (cytosol)
   Genes: WP_027834833.1 or WP_027835642.1 or WP_051213069.1 or WP_084634251.1

16. Acyl-CoA dehydrogenase (hexadecanoyl-CoA), EC 1.3.99.3
   FAD + Palmitoyl-CoA (n-C16:0CoA) <-> FADH2 + Trans-Hexadec-2-enoyl-CoA  (cytosol)
   Genes: WP_027833796.1 or WP_027835025.1

17. 3-hydroxyacyl-CoA dehydratase (3-hydroxyhexadecanoyl-CoA), EC 4.2.1.74
   (S)-3-Hydroxyhexadecanoyl-CoA <-> H2O + Trans-Hexadec-2-enoyl-CoA  (cytosol)
   Genes: WP_027834833.1 or WP_027835024.1 or WP_027835637.1 or WP_027835642.1 or WP_051213069.1

18. Acetyl-CoA C-acetyltransferase, EC 2.3.1.9
   2 Acetyl-CoA <-> Acetoacetyl-CoA + CoA  (cytosol)
   Genes: WP_027834010.1 or WP_027835023.1 or WP_027835620.1

19. 3-hydroxyacyl-CoA dehydrogenase (acetoacetyl-CoA), EC 1.1.1.35
   Acetoacetyl-CoA + H+ + NADH <-> (S)-3-Hydroxybutanoyl-CoA + NAD+  (cytosol)
   Genes: WP_027833333.1 or WP_027835024.1 or WP_051213069.1

20. 3-hydroxyacyl-CoA dehydrogenase (acetoacetyl-CoA), EC 1.1.1.35
   (S)-3-Hydroxybutanoyl-CoA + NAD+ -> Acetoacetyl-CoA + H+ + NADH  (cytosol)
   Genes: WP_027834013.1 or WP_027835024.1 or WP_027835638.1 or WP_051213069.1 or WP_084634251.1

21. 3-ketoacyl-CoA thiolase, EC 2.3.1.9
   Acetoacetyl-CoA + CoA -> 2 Acetyl-CoA  (cytosol)
   Genes: WP_027835023.1 or WP_027835639.1

22. Acetyl-CoA C-acyltransferase (butanoyl-CoA) (r), EC 2.3.1.9
   Acetyl-CoA + Butanoyl-CoA <-> 3-Oxohexanoyl-CoA + CoA  (cytosol)
   Genes: WP_027835023.1 or WP_027835620.1

23. 3-hydroxyacyl-CoA dehydrogenase (3-oxohexanoyl-CoA), EC 1.1.1.35
   3-Oxohexanoyl-CoA + H+ + NADH <-> (S)-3-Hydroxyhexanoyl-CoA + NAD+  (cytosol)
   Genes: WP_027833333.1 or WP_027835024.1 or WP_051213069.1

24. 3-hydroxyacyl-CoA dehydrogenase (3-oxohexanoyl-CoA), EC 1.1.1.35
   (S)-3-Hydroxyhexanoyl-CoA + NAD+ -> 3-Oxohexanoyl-CoA + H+ + NADH  (cytosol)
   Genes: WP_027835024.1 or WP_027835638.1 or WP_051213069.1 or WP_084634251.1

25. Acetyl-CoA C-acyltransferase (hexanoyl-CoA) (r), EC 2.3.1.9
   Acetyl-CoA + Hexanoyl-CoA (n-C6:0CoA) <-> 3-Oxooctanoyl-CoA + CoA  (cytosol)
   Genes: WP_027835023.1 or WP_027835620.1

26. 3-hydroxyacyl-CoA dehydrogenase (3-oxooctanoyl-CoA), EC 1.1.1.35
   3-Oxooctanoyl-CoA + H+ + NADH <-> (S)-3-Hydroxyoctanoyl-CoA + NAD+  (cytosol)
   Genes: WP_027833333.1 or WP_027835024.1 or WP_051213069.1

27. 3-hydroxyacyl-CoA dehydrogenase (3-oxooctanoyl-CoA), EC 1.1.1.35
   (S)-3-Hydroxyoctanoyl-CoA + NAD+ -> 3-Oxooctanoyl-CoA + H+ + NADH  (cytosol)
   Genes: WP_027835024.1 or WP_027835638.1 or WP_051213069.1 or WP_084634251.1

28. Acetyl-CoA C-acyltransferase (octanoyl-CoA) (r), EC 2.3.1.9
   Acetyl-CoA + Octanoyl-CoA (n-C8:0CoA) <-> 3-Oxodecanoyl-CoA + CoA  (cytosol)
   Genes: WP_027835023.1 or WP_027835620.1

29. 3-hydroxyacyl-CoA dehydrogenase (3-oxodecanoyl-CoA), EC 1.1.1.35
   3-Oxodecanoyl-CoA + H+ + NADH <-> (S)-3-Hydroxydecanoyl-CoA + NAD+  (cytosol)
   Genes: WP_027833333.1 or WP_027835024.1 or WP_051213069.1

30. 3-hydroxyacyl-CoA dehydratase (3-hydroxydecanoyl-CoA), EC 4.2.1.74
   (S)-3-Hydroxydecanoyl-CoA <-> Trans-Dec-2-enoyl-CoA + H2O  (cytosol)
   Genes: WP_027834833.1 or WP_027835024.1 or WP_027835637.1 or WP_027835642.1 or WP_051213069.1

31. Acyl-CoA dehydrogenase (decanoyl-CoA), EC 1.3.99.3
   Decanoyl-CoA (n-C10:0CoA) + FAD <-> Trans-Dec-2-enoyl-CoA + FADH2  (cytosol)
   Genes: WP_027833796.1 or WP_027835025.1

32. 3-hydroxyacyl-CoA dehydrogenase (3-oxodecanoyl-CoA), EC 1.1.1.35
   (S)-3-Hydroxydecanoyl-CoA + NAD+ -> 3-Oxodecanoyl-CoA + H+ + NADH  (cytosol)
   Genes: WP_027835024.1 or WP_027835638.1 or WP_051213069.1 or WP_084634251.1

33. Acetyl-CoA C-acyltransferase (dodecanoyl-CoA) (r), EC 2.3.1.9
   Acetyl-CoA + Dodecanoyl-CoA (n-C12:0CoA) <-> 3-Oxotetradecanoyl-CoA + CoA  (cytosol)
   Genes: WP_027835023.1 or WP_027835620.1

34. 3-hydroxyacyl-CoA dehydrogenase (3-oxotetradecanoyl-CoA), EC 1.1.1.35
   3-Oxotetradecanoyl-CoA + H+ + NADH <-> (S)-3-Hydroxytetradecanoyl-CoA + NAD+  (cytosol)
   Genes: WP_027833333.1 or WP_027835024.1 or WP_051213069.1

35. 3-hydroxyacyl-CoA dehydrogenase (3-oxotetradecanoyl-CoA), EC 1.1.1.35
   (S)-3-Hydroxytetradecanoyl-CoA + NAD+ -> 3-Oxotetradecanoyl-CoA + H+ + NADH  (cytosol)
   Genes: WP_027835024.1 or WP_027835638.1 or WP_051213069.1 or WP_084634251.1

36. Acetyl-CoA C-acyltransferase (tetradecanoyl-CoA) (r), EC 2.3.1.9
   Acetyl-CoA + Tetradecanoyl-CoA (n-C14:0CoA) <-> 3-Oxohexadecanoyl-CoA + CoA  (cytosol)
   Genes: WP_027835023.1 or WP_027835620.1

37. 3-hydroxyacyl-CoA dehydrogenase (3-oxohexadecanoyl-CoA), EC 1.1.1.35
   3-Oxohexadecanoyl-CoA + H+ + NADH <-> (S)-3-Hydroxyhexadecanoyl-CoA + NAD+  (cytosol)
   Genes: WP_027833333.1 or WP_027835024.1 or WP_051213069.1

38. 3-hydroxyacyl-CoA dehydrogenase (3-oxohexadecanoyl-CoA), EC 1.1.1.35
   (S)-3-Hydroxyhexadecanoyl-CoA + NAD+ -> 3-Oxohexadecanoyl-CoA + H+ + NADH  (cytosol)
   Genes: WP_027835024.1 or WP_027835638.1 or WP_051213069.1 or WP_084634251.1

39. Acetyl-CoA acyltransferase (hexadecanoyl-CoA), (r)
   3-Oxooctadecanoyl-CoA + CoA <-> Acetyl-CoA + Palmitoyl-CoA (n-C16:0CoA)  (cytosol)
   Genes: WP_027835023.1

40. Acetyl-CoA carboxylase, EC 6.4.1.2
   Acetyl-CoA + ATP + Bicarbonate -> ADP + H+ + Malonyl-CoA + Phosphate  (cytosol)
   Genes: WP_027835211.1 and WP_027835212.1 and WP_027835576.1 and WP_027836068.1

41. Malonyl-CoA-ACP transacylase, EC 2.3.1.86
   Acyl carrier protein + Malonyl-CoA <-> CoA + Malonyl-[acyl-carrier protein]  (cytosol)
   Genes: WP_027833386.1

42. Fatty acid biosynthesis (n-C12:0)
   Acetoacetyl-ACP + 14 H+ + 4 Malonyl-[acyl-carrier protein] + 10 NADPH -> 4 Acyl carrier protein + 4 CO2 + Dodecanoyl-ACP (n-C12:0ACP) + 5 H2O + 10 NADP+  (cytosol)
   Genes: (WP_027833383.1 and WP_027833385.1 and WP_027833573.1 and WP_027835736.1) or (WP_027833385.1 and WP_027833573.1 and WP_027835735.1 and WP_027835736.1)

43. Acetyl-CoA ACP transacylase, EC 2.3.1.86
   Acyl carrier protein + Acetyl-CoA <-> Acetyl-ACP + CoA  (cytosol)
   Genes: WP_027833383.1 or WP_027835735.1 or WP_036222885.1 or (WP_027833384.1 and WP_036222885.1)

44. Beta-ketoacyl-ACP synthase, EC 2.3.1.86
   Acetyl-ACP + H+ + Malonyl-[acyl-carrier protein] -> Acyl carrier protein + Acetoacetyl-ACP + CO2  (cytosol)
   Genes: WP_027833383.1 or WP_027835735.1 or WP_036222885.1 or WP_084634042.1

45. Fatty acid biosynthesis (n-C14:0)
   Acetoacetyl-ACP + 17 H+ + 5 Malonyl-[acyl-carrier protein] + 12 NADPH -> 5 Acyl carrier protein + 5 CO2 + 6 H2O + Myristoyl-ACP (n-C14:0ACP) + 12 NADP+  (cytosol)
   Genes: (WP_027833383.1 and WP_027833385.1 and WP_027833573.1 and WP_027835736.1) or (WP_027833385.1 and WP_027833573.1 and WP_027835735.1 and WP_027835736.1)

46. Fatty acid biosynthesis (n-C16:0)
   Acetoacetyl-ACP + 20 H+ + 6 Malonyl-[acyl-carrier protein] + 14 NADPH -> 6 Acyl carrier protein + 6 CO2 + 7 H2O + 14 NADP+ + Palmitoyl-ACP (n-C16:0ACP)  (cytosol)
   Genes: (WP_027833383.1 and WP_027833385.1 and WP_027833573.1 and WP_027835736.1) or (WP_027833385.1 and WP_027833573.1 and WP_027835735.1 and WP_027835736.1)

47. 3-hydroxy-myristoyl-ACP synthesis
   Dodecanoyl-ACP (n-C12:0ACP) + 2 H+ + Malonyl-[acyl-carrier protein] + NADPH -> (R)-3-Hydroxytetradecanoyl-[acyl-carrier protein] + Acyl carrier protein + CO2 + NADP+  (cytosol)
   Genes: (WP_027833383.1 and WP_027833385.1) or (WP_027833385.1 and WP_027835735.1)

48. Beta-ketoacyl-ACP synthase (2), EC 2.3.1.180
   Acetyl-CoA + H+ + Malonyl-[acyl-carrier protein] -> Acetoacetyl-ACP + CO2 + CoA  (cytosol)
   Genes: WP_027833383.1 or WP_036222885.1

49. Malonyl-ACP decarboxylase, EC 4.1.1.87
   H+ + Malonyl-[acyl-carrier protein] -> Acetyl-ACP + CO2  (cytosol)
   Genes: WP_027833383.1 or WP_027835735.1 or WP_036222885.1

50. Acetyl-CoA C-acyltransferase (decanoyl-CoA) (r), EC 2.3.1.9
   3-Oxododecanoyl-CoA + CoA -> Acetyl-CoA + Decanoyl-CoA (n-C10:0CoA)  (cytosol)
   Genes: WP_027835023.1 or WP_027835620.1

51. 3-hydroxyacyl-CoA dehydrogenase (3-oxododecanoyl-CoA), EC 1.1.1.35
   3-Oxododecanoyl-CoA + H+ + NADH <-> (S)-3-Hydroxydodecanoyl-CoA + NAD+  (cytosol)
   Genes: WP_027833333.1 or WP_027835024.1 or WP_051213069.1

52. 3-hydroxyacyl-CoA dehydrogenase (3-oxododecanoyl-CoA), EC 1.1.1.35
   (S)-3-Hydroxydodecanoyl-CoA + NAD+ -> 3-Oxododecanoyl-CoA + H+ + NADH  (cytosol)
   Genes: WP_027835024.1 or WP_027835638.1 or WP_051213069.1 or WP_084634251.1

53. 3-hydroxyacyl-CoA dehydrogenase (3-oxooctadecanoyl-CoA), peroxisomal, EC 1.1.1.35
   3-Oxooctadecanoyl-CoA + H+ + NADH <-> (S)-3-Hydroxyoctadecanoyl-CoA + NAD+  (cytosol)
   Genes: WP_027833333.1 or WP_027835024.1 or WP_051213069.1

54. 3-hydroxyacyl-CoA dehydrogenase (3-oxooctadecanoyl-CoA), EC 1.1.1.35
   (S)-3-Hydroxyoctadecanoyl-CoA + NAD+ -> 3-Oxooctadecanoyl-CoA + H+ + NADH  (cytosol)
   Genes: WP_027835024.1 or WP_051213069.1 or WP_084634251.1

Genes: WP_027834010.1, WP_027835023.1, WP_027835620.1, WP_027835211.1, WP_027835212.1, WP_027835576.1, WP_027836068.1, WP_027833796.1, WP_027835025.1, WP_027833383.1, WP_027835735.1, WP_036222885.1, WP_027833384.1, WP_027833385.1, WP_027833573.1, WP_027835736.1, WP_027834833.1, WP_027835642.1, WP_051213069.1, WP_084634251.1, WP_027834013.1, WP_027835024.1, WP_027835637.1, WP_027833333.1, WP_027835638.1, WP_084634042.1, WP_027835639.1, WP_027833386.1